AGORA2 Photobacterium damselae subsp damselae CIP 102761: Phenylalanine metabolism
Organism: Photobacterium damselae subsp damselae CIP 102761
9 reactions and 12 genes.
Reactions are grouped by the subsystem they have in other AGORA2 strains.

- D-Erythrose 4-phosphate + Water + Phosphoenolpyruvate -> 2-Dehydro-3-deoxy-D-arabino-heptonate 7-phosphate + hydrogenphosphate in the cytoplasm. 3-deoxy-D-arabino-heptulosonate 7-phosphate synthetase (EC 4.1.2.15), encoded by VDA_RS07725 and unknown gene and (VDA_RS00995 or VDA_RS17720 or VDA_RS04810). MetaNetX MNXR1486.
- 2-Dehydro-3-deoxy-D-arabino-heptonate 7-phosphate -> 3-Dehydroquinate + hydrogenphosphate in the cytoplasm. 3-dehydroquinate synthase (EC 4.2.3.4), encoded by VDA_RS14065. MetaNetX MNXR1594.
- 3-Dehydroquinate -> 3-Dehydroshikimate + Water in the cytoplasm. 3-dehydroquinate dehydratase, irreversible (EC 4.2.1.10), encoded by VDA_RS11965. MetaNetX MNXR55233.
- 3-Dehydroshikimate + proton + Nicotinamide adenine dinucleotide phosphate - reduced <-> Nicotinamide adenine dinucleotide phosphate + Shikimate in the cytoplasm. shikimate dehydrogenase (EC 1.1.1.25), encoded by VDA_RS12765. MetaNetX MNXR55917.
- ATP + Shikimate -> ADP + proton + Shikimate 5-phosphate in the cytoplasm. shikimate kinase (EC 2.7.1.71), encoded by VDA_RS14060. MetaNetX MNXR4842.
- Phosphoenolpyruvate + Shikimate 5-phosphate <-> 5-O-(1-Carboxyvinyl)-3-phosphoshikimate + hydrogenphosphate in the cytoplasm. 3-phosphoshikimate 1-carboxyvinyltransferase (EC 2.5.1.19), encoded by VDA_RS04040. MetaNetX MNXR4464.
- 5-O-(1-Carboxyvinyl)-3-phosphoshikimate -> chorismate + hydrogenphosphate in the cytoplasm. chorismate synthase (EC 4.2.3.5), encoded by VDA_RS02260. MetaNetX MNXR1160.
- 2-Oxoglutarate + L-phenylalanine <-> L-glutamate + keto-phenylpyruvate in the cytoplasm. Phenylalanine Transaminase (EC 2.6.1.1, 2.6.1.42, 2.6.1.5, 2.6.1.57, 2.6.1.58, 2.6.1.9), encoded by unknown gene and VDA_RS08200. Rhea 25155; KEGG R00694; MetaNetX MNXR102631.
- proton + Prephenate -> Carbon dioxide + Water + keto-phenylpyruvate in the cytoplasm. prephenate dehydratase (EC 4.2.1.51), encoded by VDA_RS01005. MetaNetX MNXR4404.